EMBL GEMs Tessaracoccus lapidicaptus IPBSL 7: 4 hydroxyphenylacetate catabolism
Organism: Tessaracoccus lapidicaptus IPBSL 7
6 reactions and 4 genes.
The model file names no subsystems; reactions are grouped by the subsystem or pathway that their identifiers have in BiGG, VMH, KEGG or MetaCyc, so a group may be only a fragment of its pathway.

1. 4 hydroxyphenylacetate 3 monooxygenase FADH2, EC 1.14.14.9
   Flavin adenine dinucleotide reduced + O2 + 4-Hydroxyphenylacetate -> Flavin adenine dinucleotide oxidized + H2O + 3-4-Dihydroxyphenylacetate  (cytosol)
   Genes: WP_068751658.1

2. 3 4 dihydroxyphenylacetate 2 3 dioxygenase, EC 1.13.11.15
   O2 + 3-4-Dihydroxyphenylacetate -> H+ + 2-Hydroxy-5-carboxymethylmuconate-Semialdehyde  (cytosol)

3. 4 carboxy 2 hydroxymuconate 6 semialdehyde dehydrogenase, EC 1.2.1.60
   H2O + Nicotinamide adenine dinucleotide + 2-Hydroxy-5-carboxymethylmuconate-Semialdehyde -> 2 H+ + Nicotinamide adenine dinucleotide - reduced + 5-Carboxymethyl-2-hydroxymuconate  (cytosol)
   Genes: WP_068751143.1

4. 5 carboxymethyl 2 hydroxymuconate delta isomerase, EC 5.3.3.10
   5-Carboxymethyl-2-hydroxymuconate -> 5-Carboxy-2-oxohept-3-enedioate  (cytosol)

5. 5 carboxy 2 oxohept 3 enedioate decarboxylation
   H+ + 5-Carboxy-2-oxohept-3-enedioate -> CO2 + 2-Hydroxyhepta-2-4-dienedioate  (cytosol)
   Genes: WP_068750244.1

6. 4 hydroxyphenylacetate 3 monooxygenase nadh, EC 1.14.14.9
   H+ + Nicotinamide adenine dinucleotide - reduced + O2 + 4-Hydroxyphenylacetate -> H2O + Nicotinamide adenine dinucleotide + 3-4-Dihydroxyphenylacetate  (cytosol)
   Genes: WP_068751656.1 or WP_068751658.1

Genes: WP_068751658.1, WP_068751143.1, WP_068751656.1, WP_068750244.1